Anther and pollen development

Organism: Ipomoea triloba
Source: Plant Reactome R-ITR-8986768; GO: anther development (GO:0048653)

Inferred computationally, by protein orthology, from the curated rice pathway; names of forms and residue numbers follow that pathway's proteins.

Part of: Reproductive structure development

Steps (the source gives no order):

Reaction 1: Localization of CP1
Outputs: Homologues of CP1
Compartment: extracellular region
Where:
  Homologues of CP1 = any of LOC116021602, LOC116024044

Reaction 2: Localization of DEX1
Outputs: LOC116006452
Compartment: endoplasmic reticulum membrane

Reaction 3: Localization of DPW
Outputs: LOC116030469
Compartment: plastid

Participating genes (4): LOC116006452, LOC116021602, LOC116024044, LOC116030469